D-alanine biosynthesis in Oceanobacillus halophilus

Class: Amino-acid biosynthesis. Proteins placed by automatic annotation (unreviewed entries).

Sub-pathway: D-alanine from L-alanine
Step 1 of 1: alanine racemase (EC 5.1.1.1). Genes: alr (D8M06_15510, A0A494ZWQ3), D8M06_10145 (A0A495A3P8)
  L-alanine = D-alanine [RHEA:20249]
